Organism: Salinimicrobium sediminis. Proteins placed by automatic annotation (unreviewed entries).

Member: lipid IVA 3-deoxy-D-manno-octulosonic acid transferase (EC 2.4.99.12). Genes: SAMN06296241_0358 (A0A285X0E0)
  lipid IVA (E. coli) + CMP-3-deoxy-beta-D-manno-octulosonate = alpha-Kdo-(2->6)-lipid IVA (E. coli) + CMP + H(+) [RHEA:28066]

Pathway: LPS core biosynthesis (bacterial outer membrane biogenesis) in Salinimicrobium sediminis.
